AMP biosynthesis via salvage pathway in Muntiacus muntjak

Class: Purine metabolism. Proteins placed by automatic annotation (unreviewed entries).

Sub-pathway: AMP from adenine
Step 1 of 1: adenine phosphoribosyltransferase (EC 2.4.2.7). Genes: FD754_016597 (A0A5N3VQX3)
  AMP + diphosphate = 5-phospho-alpha-D-ribose 1-diphosphate + adenine [RHEA:16609]

Sub-pathway: AMP from adenosine
Step 1 of 1: adenosine kinase (EC 2.7.1.20). Genes: FD754_011188 (A0A5N3VAY4)
  adenosine + ATP = AMP + ADP + H(+) [RHEA:20824]
